Path2Models BMID000000140260: Pyruvate metabolism
Organism: Novosphingobium sp. PP1Y
46 reactions and 126 genes.
The model assigns no subsystems; reactions are grouped by the KEGG pathway of their KEGG reaction, so a group may be only a fragment of its pathway. Arrows are two-way because the pipeline did not curate directions.

1. Acetyl-CoA:acetyl-CoA C-acetyltransferase, EC 2.3.1.16, 2.3.1.9
   CoA + acetoacetyl-CoA(4-) <=> 2 acetyl-CoA(4-)  (intracellular)
   Genes: PP1Y_AT12778 or PP1Y_AT27433 or PP1Y_AT29734 or PP1Y_AT31387 or PP1Y_AT31984 or PP1Y_Mpl2944 or PP1Y_Mpl2994

2. acetyl-CoA:enzyme N6-(dihydrolipoyl)lysine S-acetyltransferase, EC 2.3.1.12
   dihydrolipoylprotein + acetyl-CoA(4-) <=> CoA + [Dihydrolipoyllysine-residue acetyltransferase] S-acetyldihydrolipoyllysine  (intracellular)
   Genes: PP1Y_AT13756 or PP1Y_AT25743 or PP1Y_Mpl5575 or PP1Y_AT13732 or PP1Y_AT13745 or PP1Y_AT17260 or PP1Y_AT25757 or PP1Y_AT26298 or PP1Y_AT26309 or PP1Y_Mpl5413 or PP1Y_Mpl5423 or PP1Y_Mpl5554 or PP1Y_Mpl5566

3. R03270, EC 1.2.4.1
   H(+) + [Dihydrolipoyllysine-residue acetyltransferase] S-acetyldihydrolipoyllysine + Thiamine diphosphate <=> 2-Hydroxyethyl-ThPP + Enzyme N6-(lipoyl)lysine  (intracellular)
   Genes: PP1Y_AT13732 or PP1Y_AT13745 or PP1Y_AT26298 or PP1Y_AT26309 or PP1Y_Mpl5413 or PP1Y_Mpl5423 or PP1Y_Mpl5554 or PP1Y_Mpl5566 or PP1Y_AT13756 or PP1Y_AT17260 or PP1Y_AT25743 or PP1Y_AT25757 or PP1Y_Mpl5575

4. pyruvate:thiamin diphosphate acetaldehydetransferase (decarboxylating), EC 1.2.4.1, 2.2.1.6, 4.1.1.1
   H(+) + H(+) + pyruvate + Thiamine diphosphate <=> CO(2) + 2-Hydroxyethyl-ThPP  (intracellular)
   Genes: PP1Y_AT13732 or PP1Y_AT13745 or PP1Y_AT26298 or PP1Y_AT26309 or PP1Y_Mpl5413 or PP1Y_Mpl5423 or PP1Y_Mpl5554 or PP1Y_Mpl5566 or PP1Y_AT24673 or PP1Y_AT24676 or PP1Y_AT27738 or PP1Y_Mpl8265 or PP1Y_AT13756 or PP1Y_AT17260 or PP1Y_AT25743 or PP1Y_AT25757 or PP1Y_Mpl5575 or MetaCyc_GJD2_1270_MONOMER or MetaCyc_GJD2_3976_MONOMER or MetaCyc_GJD2_3977_MONOMER or MetaCyc_GJD2_3989_MONOMER or MetaCyc_GJD2_3990_MONOMER or MetaCyc_GJD2_1307_MONOMER or MetaCyc_GJD2_1308_MONOMER or MetaCyc_GJD2_2485_MONOMER or MetaCyc_GJD2_2486_MONOMER

5. ATP:oxaloacetate carboxy-lyase (transphosphorylating;phosphoenolpyruvate-forming), EC 4.1.1.49
   CO(2) + ADP + phosphoenolpyruvate <=> ATP + oxaloacetate  (intracellular)
   Genes: PP1Y_AT28221 or PP1Y_AT6901 or MetaCyc_GJD2_2676_MONOMER

6. (S)-malate:NAD+ oxidoreductase, EC 1.1.1.299, 1.1.1.37, 1.1.1.38
   H(+) + NADH(2-) + oxaloacetate <=> NAD(+) + (S)-malate  (intracellular)
   Genes: PP1Y_AT17313 or MetaCyc_GJD2_1664_MONOMER

7. (S)-malate hydro-lyase (fumarate-forming), EC 4.2.1.2
   H2O + fumarate(2-) <=> (S)-malate  (intracellular)
   Genes: PP1Y_AT37168 or PP1Y_AT4446 or MetaCyc_GJD2_427_MONOMER or MetaCyc_GJD2_3512_MONOMER

8. (S)-Malate:NADP+ oxidoreductase(oxaloacetate-decarboxylating), EC 1.1.1.38, 1.1.1.39, 1.1.1.40, 4.1.1.3
   CO(2) + pyruvate + NADPH <=> NADP(+) + (S)-malate  (intracellular)
   Genes: PP1Y_AT1011 or PP1Y_Mpl10035 or MetaCyc_GJD2_4363_MONOMER or MetaCyc_GJD2_103_MONOMER

9. acetyl-CoA:glyoxylate C-acetyltransferase (thioester-hydrolysing, carboxymethyl-forming), EC 2.3.3.9, 4.1.3.2
   H2O + acetyl-CoA(4-) + glyoxylate <=> H(+) + CoA + (S)-malate  (intracellular)
   Genes: PP1Y_AT20390 or MetaCyc_GJD2_1971_MONOMER

10. (S)-malate:NAD+ oxidoreductase (decarboxylating), EC 1.1.1.38, 1.1.1.39, 1.1.1.40, 4.1.1.3
   NAD(+) + (S)-malate <=> NADH(2-) + CO(2) + pyruvate  (intracellular)
   Genes: PP1Y_AT1011 or PP1Y_Mpl10035 or MetaCyc_GJD2_103_MONOMER

11. phosphate:oxaloacetate carboxy-lyase (adding phosphate;phosphoenolpyruvate-forming), EC 4.1.1.31
   H(+) + oxaloacetate + phosphate <=> CO(2) + H2O + phosphoenolpyruvate  (intracellular)
   Genes: PP1Y_AT6901 or PP1Y_AT28221

12. pyruvate:ubiquinone oxidoreductase, EC 1.2.5.1
   H2O + pyruvate + Ubiquinone <=> CO(2) + acetate + Ubiquinol  (intracellular)
   Genes: PP1Y_AT13337

13. ATP:acetate phosphotransferase, EC 2.7.2.1, 2.7.2.15
   acetyl phosphate(2-) + ADP <=> acetate + ATP  (intracellular)
   Genes: PP1Y_AT23638 or MetaCyc_GJD2_2235_MONOMER

14. ATP:acetate adenylyltransferase, EC 6.2.1.1
   H(+) + acetate + ATP <=> diphosphate(3-) + acetyl AMP  (intracellular)
   Genes: PP1Y_AT25829

15. acetyl adenylate:CoA acetyltransferase, EC 6.2.1.1
   H(+) + AMP + acetyl-CoA(4-) <=> CoA + acetyl AMP  (intracellular)
   Genes: PP1Y_AT25829

16. ATP:pyruvate,phosphate phosphotransferase, EC 2.7.9.1
   pyruvate + ATP + phosphate <=> H(+) + diphosphate(3-) + AMP + phosphoenolpyruvate  (intracellular)
   Genes: PP1Y_AT16019 or PP1Y_AT25281 or MetaCyc_GJD2_1532_MONOMER or MetaCyc_GJD2_2393_MONOMER or MetaCyc_GJD2_2944_MONOMER

17. ATP:pyruvate 2-O-phosphotransferase, EC 2.7.1.40
   pyruvate + ATP <=> H(+) + ADP + phosphoenolpyruvate  (intracellular)
   Genes: PP1Y_AT35211 or PP1Y_AT20481 or PP1Y_AT23513 or MetaCyc_GJD2_3324_MONOMER

18. ATP:pyruvate,water phosphotransferase, EC 2.7.9.2
   H2O + pyruvate + ATP <=> 2 H(+) + AMP + phosphoenolpyruvate + phosphate  (intracellular)
   Genes: PP1Y_AT23513 or PP1Y_AT35211 or MetaCyc_GJD2_2226_MONOMER

19. NTP:pyruvate O2-phosphotransferase, EC 2.7.1.40
   pyruvate + ribonucleoside triphosphate <=> ribonucleoside diphosphate + phosphoenolpyruvate  (intracellular)
   Genes: PP1Y_AT35211 or PP1Y_AT23513

20. GTP:oxaloacetate carboxy-lyase (adding GTP;phosphoenolpyruvate-forming), EC 4.1.1.32
   H(+) + oxaloacetate + GTP <=> CO(2) + GDP(2-) + phosphoenolpyruvate  (intracellular)
   Genes: PP1Y_AT28221 or PP1Y_AT6901

21. pyruvate:ferredoxin 2-oxidoreductase (CoA-acetylating), EC 1.2.7.-, 1.2.7.1
   H(+) + CO(2) + reduced ferredoxin + acetyl-CoA(4-) <=> CoA + oxidized ferredoxin + pyruvate  (intracellular)
   Genes: PP1Y_AT13732 or PP1Y_AT13745 or PP1Y_AT13756 or PP1Y_AT17260 or PP1Y_AT25743 or PP1Y_AT25757 or PP1Y_AT26298 or PP1Y_AT26309 or PP1Y_Mpl441 or PP1Y_Mpl5413 or PP1Y_Mpl5423 or PP1Y_Mpl5554 or PP1Y_Mpl5566 or PP1Y_Mpl5575 or PP1Y_AT22962 or MetaCyc_GJD2_2185_MONOMER

22. (R)-Lactate:NAD+ oxidoreductase, EC 1.1.1.28
   H(+) + NADH(2-) + pyruvate <=> (R)-lactate + NAD(+)  (intracellular)
   Genes: PP1Y_AT24162 or PP1Y_AT32830 or PP1Y_Mpl8985 or MetaCyc_GJD2_4279_MONOMER or MetaCyc_GJD2_2277_MONOMER or MetaCyc_GJD2_3104_MONOMER

23. (R)-Lactate:ferricytochrome-c 2-oxidoreductase, EC 1.1.2.4
   2 H(+) + pyruvate + 2 ferrocytochrome c <=> 2 ferricytochrome c + (R)-lactate  (intracellular)
   Genes: PP1Y_Mpl9284

24. (S)-Lactate:ferricytochrome-c 2-oxidoreductase, EC 1.1.2.3
   2 H(+) + pyruvate + 2 ferrocytochrome c <=> (S)-lactate + 2 ferricytochrome c  (intracellular)
   Genes: PP1Y_Mpl10102

25. (S)-Lactate:NAD+ oxidoreductase, EC 1.1.1.27
   H(+) + NADH(2-) + pyruvate <=> (S)-lactate + NAD(+)  (intracellular)
   Genes: PP1Y_Mpl10102 or MetaCyc_GJD2_1664_MONOMER

26. (S)-Lactate:oxaloacetate oxidoreductase, EC 1.1.99.7
   pyruvate + (S)-malate <=> (S)-lactate + oxaloacetate  (intracellular)
   Genes: PP1Y_Mpl10102

27. (S)-lactaldehyde:NAD+ oxidoreductase, EC 1.2.1.-, 1.2.1.21, 1.2.1.22
   H2O + (S)-lactaldehyde + NAD(+) <=> 2 H(+) + NADH(2-) + (S)-lactate  (intracellular)

28. enzyme N6-(dihydrolipoyl)lysine:NAD+ oxidoreductase, EC 1.8.1.4
   H(+) + NADH(2-) + Enzyme N6-(lipoyl)lysine <=> dihydrolipoylprotein + NAD(+)  (intracellular)
   Genes: PP1Y_AT17260 or PP1Y_AT25757 or PP1Y_AT17267 or PP1Y_AT17276 or PP1Y_AT30556 or PP1Y_AT30563 or PP1Y_AT28822 or PP1Y_AT28832 or PP1Y_AT28841 or PP1Y_AT13732 or PP1Y_AT13745 or PP1Y_AT13756 or PP1Y_AT25743 or PP1Y_AT26298 or PP1Y_AT26309 or PP1Y_Mpl5413 or PP1Y_Mpl5423 or PP1Y_Mpl5554 or PP1Y_Mpl5566 or PP1Y_Mpl5575

29. acetaldehyde:NAD+ oxidoreductase (CoA-acetylating), EC 1.2.1.10
   H(+) + NADH(2-) + acetyl-CoA(4-) <=> CoA + acetaldehyde + NAD(+)  (intracellular)
   Genes: PP1Y_AT15707 or PP1Y_AT31583 or PP1Y_AT32733 or PP1Y_Mpl3112 or MetaCyc_GJD2_3627_MONOMER or MetaCyc_GJD2_4054_MONOMER or MetaCyc_GJD2_4087_MONOMER or MetaCyc_GJD2_4120_MONOMER or MetaCyc_GJD2_4200_MONOMER or MetaCyc_GJD2_4504_MONOMER or MetaCyc_GJD2_1022_MONOMER or MetaCyc_GJD2_1260_MONOMER or MetaCyc_GJD2_1476_MONOMER or MetaCyc_GJD2_1497_MONOMER or MetaCyc_GJD2_2998_MONOMER or MetaCyc_GJD2_3019_MONOMER or MetaCyc_GJD2_3094_MONOMER or MetaCyc_GJD2_3782_MONOMER or MetaCyc_GJD2_1499_MONOMER or MetaCyc_GJD2_1959_MONOMER or MetaCyc_GJD2_2996_MONOMER

30. Acetaldehyde:NAD+ oxidoreductase, EC 1.17.1.4, 1.2.1.18, 1.2.1.19, 1.2.1.21, 1.2.1.22, 1.2.1.24, 1.2.1.28, 1.2.1.3, 1.2.1.31, 1.2.1.32, 1.2.1.36, 1.2.1.39, 1.2.1.41, 1.2.1.46, 1.2.1.47, 1.2.1.48, 1.2.1.5, 1.2.1.69, 1.2.1.8, 1.5.1.12
   H2O + acetaldehyde + NAD(+) <=> 2 H(+) + NADH(2-) + acetate  (intracellular)
   Genes: MetaCyc_GJD2_3627_MONOMER or MetaCyc_GJD2_4054_MONOMER or MetaCyc_GJD2_4087_MONOMER or MetaCyc_GJD2_4120_MONOMER or MetaCyc_GJD2_4200_MONOMER or MetaCyc_GJD2_4504_MONOMER or MetaCyc_GJD2_1022_MONOMER or MetaCyc_GJD2_1260_MONOMER or MetaCyc_GJD2_1476_MONOMER or MetaCyc_GJD2_1497_MONOMER or MetaCyc_GJD2_2998_MONOMER or MetaCyc_GJD2_3019_MONOMER or MetaCyc_GJD2_3094_MONOMER

31. diphosphate:acetate phosphotransferase, EC 2.7.2.12
   acetyl phosphate(2-) + phosphate <=> diphosphate(3-) + acetate  (intracellular)
   Genes: PP1Y_AT23638

32. Acetate:CoA ligase (ADP-forming), EC 6.2.1.13
   CoA + acetate + ATP <=> acetyl-CoA(4-) + ADP + phosphate  (intracellular)
   Genes: PP1Y_AT25829 or MetaCyc_GJD2_4088_MONOMER

33. acetyl-CoA:3-methyl-2-oxobutanoate C-acetyltransferase (thioester-hydrolysing, carboxymethyl-forming), EC 2.3.3.13, 4.1.3.12
   H2O + acetyl-CoA(4-) + 3-methyl-2-oxobutanoate <=> H(+) + CoA + (2S)-2-isopropylmalate(2-)  (intracellular)
   Genes: PP1Y_AT24633 or MetaCyc_GJD2_2325_MONOMER

34. acetyl-CoA:phosphate acetyltransferase, EC 2.3.1.8
   CoA + acetyl phosphate(2-) <=> acetyl-CoA(4-) + phosphate  (intracellular)
   Genes: PP1Y_AT23625 or MetaCyc_GJD2_2234_MONOMER

35. Acetyl-CoA:formate C-acetyltransferase, EC 1.97.1.4, 2.3.1.54
   CoA + pyruvate <=> acetyl-CoA(4-) + formate  (intracellular)
   Genes: PP1Y_Mpl441 or PP1Y_AT13732 or PP1Y_AT13745 or PP1Y_AT13756 or PP1Y_AT17260 or PP1Y_AT25743 or PP1Y_AT25757 or PP1Y_AT26298 or PP1Y_AT26309 or PP1Y_Mpl5413 or PP1Y_Mpl5423 or PP1Y_Mpl5554 or PP1Y_Mpl5566 or PP1Y_Mpl5575 or MetaCyc_GJD2_3567_MONOMER

36. Acetyl-CoA:carbon-dioxide ligase (ADP-forming), EC 6.4.1.2
   H(+) + malonyl-CoA(5-) + ADP + phosphate <=> acetyl-CoA(4-) + ATP + bicarbonate  (intracellular)
   Genes: PP1Y_AT19599 or PP1Y_AT19609 or PP1Y_AT19621 or PP1Y_AT19630

37. Acetyl-CoA hydrolase, EC 3.1.2.1
   H2O + acetyl-CoA(4-) <=> H(+) + CoA + acetate  (intracellular)
   Genes: MetaCyc_GJD2_3167_MONOMER

38. Acetaldehyde:NADP+ oxidoreductase, EC 1.2.1.3, 1.2.1.4, 1.2.1.5
   H2O + NADP(+) + acetaldehyde <=> 2 H(+) + acetate + NADPH  (intracellular)
   Genes: MetaCyc_GJD2_3094_MONOMER

39. (R)-Lactaldehyde:NAD+ oxidoreductase, EC 1.1.1.21, 1.1.1.78, 1.1.1.79
   H(+) + NADH(2-) + methylglyoxal <=> NAD(+) + (R)-lactaldehyde  (intracellular)
   Genes: PP1Y_Mpl4039

40. (R)-Lactaldehyde:NAD+ 2-oxidoreductase, EC 1.2.1.21, 1.2.1.23
   H2O + NAD(+) + (R)-lactaldehyde <=> 2 H(+) + NADH(2-) + (R)-lactate  (intracellular)

41. (R)-S-Lactoylglutathione hydrolase, EC 3.1.2.6
   H(+) + (R)-lactate + glutathione <=> (R)-S-lactoylglutathionate(1-) + H2O  (intracellular)
   Genes: PP1Y_AT13944 or MetaCyc_GJD2_1330_MONOMER

42. (R)-S-Lactoylglutathione methylglyoxal-lyase (isomerizing), EC 4.4.1.5
   methylglyoxal + glutathione <=> (R)-S-lactoylglutathionate(1-)  (intracellular)
   Genes: PP1Y_AT18786 or PP1Y_AT32855 or MetaCyc_GJD2_1389_MONOMER or MetaCyc_GJD2_1810_MONOMER or MetaCyc_GJD2_3105_MONOMER

43. ITP:oxaloacetate carboxy-lyase (adding ITP; phosphoenolpyruvate-forming), EC 4.1.1.32, 4.1.1.49
   H(+) + CO(2) + phosphoenolpyruvate + IDP <=> ITP(3-) + oxaloacetate  (intracellular)
   Genes: PP1Y_AT28221 or PP1Y_AT6901

44. (S)-malate:NADP+ oxidoreductase, EC 1.1.1.299, 1.1.1.82
   H(+) + oxaloacetate + NADPH <=> NADP(+) + (S)-malate  (intracellular)
   Genes: PP1Y_AT17313

45. oxaloacetate carboxy-lyase (pyruvate-forming), EC 1.1.1.38, 1.1.1.40, 4.1.1.-, 4.1.1.3
   H(+) + oxaloacetate <=> CO(2) + pyruvate  (intracellular)
   Genes: MetaCyc_GJD2_4393_MONOMER

46. Succinate:ubiquinone oxidoreductase, EC 1.3.5.1
   succinate(2-) + Ubiquinone <=> Ubiquinol + fumarate(2-)  (intracellular)
   Genes: PP1Y_AT10379 or PP1Y_AT21737 or PP1Y_AT30672 or PP1Y_AT30686 or PP1Y_AT30692

Genes: PP1Y_AT13732, PP1Y_AT13745, PP1Y_AT26298, PP1Y_AT26309, PP1Y_Mpl5413, PP1Y_Mpl5423, PP1Y_Mpl5554, PP1Y_Mpl5566, PP1Y_AT24673, PP1Y_AT24676, PP1Y_AT27738, PP1Y_Mpl8265, PP1Y_AT13756, PP1Y_AT17260, PP1Y_AT25743, PP1Y_AT25757, PP1Y_Mpl5575, MetaCyc_GJD2_1270_MONOMER, MetaCyc_GJD2_3976_MONOMER, MetaCyc_GJD2_3977_MONOMER, MetaCyc_GJD2_3989_MONOMER, MetaCyc_GJD2_3990_MONOMER, MetaCyc_GJD2_1307_MONOMER, MetaCyc_GJD2_1308_MONOMER, MetaCyc_GJD2_2485_MONOMER, MetaCyc_GJD2_2486_MONOMER, PP1Y_AT35211, PP1Y_AT20481, PP1Y_AT23513, MetaCyc_GJD2_3324_MONOMER, PP1Y_AT17267, PP1Y_AT17276, PP1Y_AT30556, PP1Y_AT30563, PP1Y_AT28822, PP1Y_AT28832, PP1Y_AT28841, PP1Y_AT28221, PP1Y_AT6901, MetaCyc_GJD2_2676_MONOMER, PP1Y_AT37168, PP1Y_AT4446, MetaCyc_GJD2_427_MONOMER, MetaCyc_GJD2_3512_MONOMER, PP1Y_AT17313, MetaCyc_GJD2_1664_MONOMER, PP1Y_AT12778, PP1Y_AT27433, PP1Y_AT29734, PP1Y_AT31387, PP1Y_AT31984, PP1Y_Mpl2944, PP1Y_Mpl2994, PP1Y_AT24633, MetaCyc_GJD2_2325_MONOMER, PP1Y_AT15707, PP1Y_AT31583, PP1Y_AT32733, PP1Y_Mpl3112, MetaCyc_GJD2_3627_MONOMER, MetaCyc_GJD2_4054_MONOMER, MetaCyc_GJD2_4087_MONOMER, MetaCyc_GJD2_4120_MONOMER, MetaCyc_GJD2_4200_MONOMER, MetaCyc_GJD2_4504_MONOMER, MetaCyc_GJD2_1022_MONOMER, MetaCyc_GJD2_1260_MONOMER, MetaCyc_GJD2_1476_MONOMER, MetaCyc_GJD2_1497_MONOMER, MetaCyc_GJD2_2998_MONOMER, MetaCyc_GJD2_3019_MONOMER, MetaCyc_GJD2_3094_MONOMER, MetaCyc_GJD2_3782_MONOMER, MetaCyc_GJD2_1499_MONOMER, MetaCyc_GJD2_1959_MONOMER, MetaCyc_GJD2_2996_MONOMER, PP1Y_AT23625, MetaCyc_GJD2_2234_MONOMER, PP1Y_AT23638, MetaCyc_GJD2_2235_MONOMER, PP1Y_AT16019, PP1Y_AT25281, MetaCyc_GJD2_1532_MONOMER, MetaCyc_GJD2_2393_MONOMER, MetaCyc_GJD2_2944_MONOMER, MetaCyc_GJD2_2226_MONOMER, PP1Y_AT18786, PP1Y_AT32855, MetaCyc_GJD2_1389_MONOMER, MetaCyc_GJD2_1810_MONOMER, MetaCyc_GJD2_3105_MONOMER, PP1Y_AT24162, PP1Y_AT32830, PP1Y_Mpl8985, MetaCyc_GJD2_4279_MONOMER, MetaCyc_GJD2_2277_MONOMER, MetaCyc_GJD2_3104_MONOMER, PP1Y_Mpl9284, PP1Y_AT13944, MetaCyc_GJD2_1330_MONOMER, PP1Y_Mpl441, MetaCyc_GJD2_3567_MONOMER, PP1Y_AT1011, PP1Y_Mpl10035, MetaCyc_GJD2_4363_MONOMER, MetaCyc_GJD2_103_MONOMER, PP1Y_AT20390, MetaCyc_GJD2_1971_MONOMER, PP1Y_Mpl10102, PP1Y_AT13337, PP1Y_AT25829, PP1Y_AT19599, PP1Y_AT19609, PP1Y_AT19621, PP1Y_AT19630, PP1Y_Mpl4039, PP1Y_AT22962, MetaCyc_GJD2_2185_MONOMER, MetaCyc_GJD2_4088_MONOMER, PP1Y_AT10379, PP1Y_AT21737, PP1Y_AT30672, PP1Y_AT30686, PP1Y_AT30692, MetaCyc_GJD2_3167_MONOMER, MetaCyc_GJD2_4393_MONOMER